# RNA processing > organelle machinery > pre-RNA splicing > plastidial RNA splicing > trans-splicing factor (EMB2654)

Organism: Physcomitrium patens
Source: MapMan bin assignment (MapMan store resource 542)

Genes assigned to this bin (2):
- pp3c2_1940v3.1
- pp3c4_14140v3.1

Identifier: 16.6.1.1.5
Parent bin: RNA processing > organelle machinery > pre-RNA splicing > plastidial RNA splicing
